Tricarboxylic acid cycle in Venturia nashicola

Class: Carbohydrate metabolism. Proteins placed by automatic annotation (unreviewed entries).

Sub-pathway: succinate from succinyl-CoA (ligase route)
Step 1 of 1: succinate--CoA ligase (ADP-forming) (EC 6.2.1.5). Genes: E6O75_ATG08973 (A0A4Z1NJV5), E6O75_ATG04097 (A0A4Z1PPT5)
  succinate + ATP + CoA = succinyl-CoA + ADP + phosphate [RHEA:17661]

Sub-pathway: fumarate from succinate (eukaryal route)
Step 1 of 1: succinate dehydrogenase (EC 1.3.5.1). Genes: E6O75_ATG09896 (A0A4Z1P903), E6O75_ATG00288 (A0A4Z1PDE5)
  a quinone + succinate = fumarate + a quinol [RHEA:40523]
